Pathway: Mucin type O-glycan biosynthesis - Neophocaena asiaeorientalis asiaeorientalis (Yangtze finless porpoise)
KEGG pathway nasi00512
Organism: Neophocaena asiaeorientalis asiaeorientalis (Yangtze finless porpoise) (Eukaryotes > Animals > Mammals > Artiodactyla)
The steps and any description are KEGG's general ones. This genome's genes are matched to them by orthology.
Class: Metabolism > Glycan biosynthesis and metabolism

[O-glycan biosynthesis, mucin type core (module M00056, partly present)]
1) [Protein]-L-serine + UDP-N-acetyl-D-galactosamine => Tn antigen. UDP-N-acetyl-D-galactosamine + [Protein]-L-serine <=> UDP + Tn antigen (R05907, EC 2.4.1.41). Catalysed by polypeptide N-acetylgalactosaminyltransferase: GALNT14 (112390562), GALNT12 (112392646), GALNT3 (112393589), GALNT13 (112393597), GALNT5 (112393632), GALNT6 (112394059), GALNT11 (112395790), GALNT16 (112396114), GALNT9 (112396234), GALNT15 (112401643), GALNT7 (112403164), GALNTL6 (112403172), 112403185, GALNT4 (112405801), 112405907, GALNT18 (112407704), GALNT10 (112409831), GALNT17 (112412442), GALNT1 (112412455), GALNT2 (112413589).
2) Tn antigen => Thomsen-Friedenreich antigen. UDP-D-galactose + Tn antigen <=> UDP + Thomsen-Friedenreich antigen (R05908, EC 2.4.1.122). Catalysed by glycoprotein-N-acetylgalactosamine 3-beta-galactosyltransferase: C1GALT1 (112414535); C1GALT1-specific chaperone 1: C1GALT1C1 (112395072), C1GALT1C1L (112405160).
3) Thomsen-Friedenreich antigen => (Gal)1 (GalNAc)1 (GlcNAc)1 (Ser/Thr)1. UDP-N-acetyl-D-glucosamine + Thomsen-Friedenreich antigen <=> UDP + G00025 (R05912, EC 2.4.1.102). Catalysed by beta-1,3-galactosyl-O-glycosyl-glycoprotein beta-1,6-N-acetylglucosaminyltransferase: GCNT1 (112395612); N-acetylglucosaminyltransferase 3, mucin type: GCNT3 (112393180); beta-1,6-N-acetylglucosaminyltransferase 4: GCNT4 (112391403).
4) From the product of step 1: Tn antigen => (GalNAc)1 (GlcNAc)1 (Ser/Thr)1. Reaction R05909. No gene is listed for this step.
5) (GalNAc)1 (GlcNAc)1 (Ser/Thr)1 => (GalNAc)1 (GlcNAc)2 (Ser/Thr)1. UDP-N-acetyl-D-glucosamine + G00028 <=> UDP + G00029 (R05915, EC 2.4.1.148). Catalysed by N-acetylglucosaminyltransferase 3, mucin type: GCNT3.
6) From the product of step 1: Tn antigen => (GalNAc)1 (GlcNAc)1 (Ser/Thr)1. UDP-N-acetyl-D-glucosamine + Tn antigen <=> UDP + G00031 (R05910, EC 2.4.1.102). Catalysed by beta-1,3-galactosyl-O-glycosyl-glycoprotein beta-1,6-N-acetylglucosaminyltransferase: GCNT1.

[Further reactions]
- Thomsen-Friedenreich antigen => Sialyl T antigen. CMP-N-acetylneuraminate + Thomsen-Friedenreich antigen <=> CMP + Sialyl T antigen (R05913, EC 2.4.3.4). Catalysed by beta-galactoside alpha-2,3-sialyltransferase (sialyltransferase 4A): ST3GAL1 (112396999); beta-galactoside alpha-2,3-sialyltransferase (sialyltransferase 4B): 112393356.
- Sialyl T antigen => (Gal)1 (GalNAc)1 (Neu5Ac)2 (Ser/Thr)1. CMP-N-acetylneuraminate + Sialyl T antigen <=> CMP + G00027 (R05914, EC 2.4.3.3, 2.4.3.7). Catalysed by N-acetylgalactosaminide alpha-2,6-sialyltransferase (sialyltransferase 7C): ST6GALNAC3 (112392796); N-acetylgalactosaminide alpha-2,6-sialyltransferase (sialyltransferase 7D): ST6GALNAC4 (112411357); alpha-N-acetylgalactosaminide alpha-2,6-sialyltransferase (sialyltransferase 7B): 112410390.
- Thomsen-Friedenreich antigen => (Gal)1 (GalNAc)1 (Neu5Ac)1 (Ser/Thr)1. CMP-N-acetylneuraminate + Thomsen-Friedenreich antigen <=> CMP + G10794 (R12704, EC 2.4.3.3). Catalysed by alpha-N-acetylgalactosaminide alpha-2,6-sialyltransferase (sialyltransferase 7B): 112410390.
- Thomsen-Friedenreich antigen => (Gal)1 (GalNAc)1 (GlcNAc)1 (Ser/Thr)1. UDP-N-acetyl-D-glucosamine + Thomsen-Friedenreich antigen <=> UDP + G13153 (R12705). Catalysed by beta-1,3-N-acetylglucosaminyltransferase 3: B3GNT3 (112414694).
- (GalNAc)1 (GlcNAc)1 (Ser/Thr)1 => (Gal)1 (GalNAc)1 (GlcNAc)1 (Ser/Thr)1. UDP-D-galactose + G00031 <=> UDP + G00032 (R07628, EC 2.4.1.-). Catalysed by beta-1,4-galactosyltransferase 5: B4GALT5 (112402964), 112407878.
